Organism: Nematostella vectensis. Proteins placed by automatic annotation (unreviewed entries).

Sub-pathway: alpha-D-mannose 1-phosphate from D-fructose 6-phosphate
Step 1 of 2: mannose-6-phosphate isomerase (EC 5.3.1.8). Genes: NEMVEDRAFT_v1g169651 (A7SEE9)
  D-mannose 6-phosphate = D-fructose 6-phosphate [RHEA:12356]
Step 2 of 2: phosphomannomutase (EC 5.4.2.8). Genes: NEMVEDRAFT_v1g159761 (A7RKH5)
  alpha-D-mannose 1-phosphate = D-mannose 6-phosphate [RHEA:11140]

Not placed at a step:
Other members. Genes: NEMVEDRAFT_v1g162365 (A7RT58)

Pathway: GDP-alpha-D-mannose biosynthesis (nucleotide-sugar biosynthesis) in Nematostella vectensis.
